Organism: Thalassolituus oleivorans MIL-1. Proteins placed by automatic annotation (unreviewed entries).

Sub-pathway: UDP from UMP (UMPK route)
Step 1 of 1: UMP kinase (EC 2.7.4.22). Genes: pyrH (TOL_2444, M5DSD9)
  UMP + ATP = UDP + ADP [RHEA:24400]

Sub-pathway: CTP from UDP
Step 2 of 2: CTP synthase (glutamine hydrolyzing) (EC 6.3.4.2). Genes: pyrG (TOL_3077, M5DW20)
  UTP + L-glutamine + ATP + H2O = CTP + L-glutamate + ADP + phosphate + 2 H(+) [RHEA:26426]
  UTP + NH4(+) + ATP = CTP + ADP + phosphate + 2 H(+) [RHEA:16597]
  L-glutamine + H2O = L-glutamate + NH4(+) [RHEA:15889]

Pathway: CTP biosynthesis via de novo pathway (pyrimidine metabolism) in Thalassolituus oleivorans MIL-1.
